One subsystem of Path2Models BMID000000141967, a genome-scale metabolic model of Aedes aegypti: 12 reactions and 4 genes.
The model assigns no subsystems; reactions are grouped by the KEGG pathway of their KEGG reaction, so a group may be only a fragment of its pathway. Arrows are two-way because the pipeline did not curate directions.

- H2O + pyridoxamine 5'-phosphate(1-) + dioxygen <-> NH4(+) + pyridoxal 5'-phosphate + hydrogen peroxide in the intracellular. Pyridoxamine-5'-phosphate:oxygen oxidoreductase (deaminating) (EC 1.4.3.5), encoded by AaeL_AAEL002703.
- H2O + dioxygen + pyridoxaminium(1+) <-> NH4(+) + hydrogen peroxide + pyridoxal in the intracellular. Pyridoxamine:oxygen oxidoreductase (deaminating) (EC 1.4.3.5), encoded by AaeL_AAEL002703.
- pyridoxal + phosphate <-> pyridoxal 5'-phosphate + H2O in the intracellular. pyridoxal-5'-phosphate phosphohydrolase (EC 3.1.3.74), encoded by AaeL_AAEL011597 or AaeL_AAEL009601.
- H(+) + pyridoxal 5'-phosphate + ADP <-> ATP + pyridoxal in the intracellular. ATP:pyridoxal 5'-phosphotransferase (EC 2.7.1.35), encoded by AaeL_AAEL009601 or AaeL_AAEL011597.
- dioxygen + pyridoxine <-> hydrogen peroxide + pyridoxal in the intracellular. Pyridoxine:oxygen oxidoreductase (deaminating) (EC 1.1.3.12, 1.4.3.5), encoded by AaeL_AAEL002703.
- H(+) + pyridoxal + NADPH <-> pyridoxine + NADP(+) in the intracellular. Pyridoxine:NADP+ 4-oxidoreductase (EC 1.1.1.65), encoded by AaeL_AAEL002703.
- H2O + pyridoxine 5'-phosphate(2-) <-> pyridoxine + phosphate in the intracellular. pyridoxine-5'-phosphate phosphohydrolase (EC 3.1.3.74), encoded by AaeL_AAEL011597 or AaeL_AAEL009601.
- H(+) + pyridoxine 5'-phosphate(2-) + ADP <-> ATP + pyridoxine in the intracellular. ATP:pyridoxine 5'-phosphotransferase (EC 2.7.1.-, 2.7.1.35), encoded by AaeL_AAEL009601 or AaeL_AAEL011597.
- dioxygen + pyridoxine 5'-phosphate(2-) <-> pyridoxal 5'-phosphate + hydrogen peroxide in the intracellular. Pyridoxine 5-phosphate:oxygen oxidoreductase (EC 1.4.3.5), encoded by AaeL_AAEL002703.
- H2O + pyridoxamine 5'-phosphate(1-) <-> pyridoxaminium(1+) + phosphate in the intracellular. pyridoxamine-5'-phosphate phosphohydrolase (EC 3.1.3.74), encoded by AaeL_AAEL011597 or AaeL_AAEL009601.
- H(+) + pyridoxamine 5'-phosphate(1-) + ADP <-> ATP + pyridoxaminium(1+) in the intracellular. ATP:pyridoxal 5'-phosphotransferase (EC 2.7.1.35), encoded by AaeL_AAEL009601 or AaeL_AAEL011597.
- 2-oxoglutarate + 4-(phosphonooxy)-L-threonine <-> (R)-3-hydroxy-2-oxo-4-(phosphonatoooxy)butanoate + L-glutamate in the intracellular. O-Phospho-4-hydroxy-L-threonine:2-oxoglutarate aminotransferase (EC 2.6.1.52), encoded by AaeL_AAEL012578.

Subsystem: Vitamin B6 metabolism